MapMan bin: RNA biosynthesis > organelle machinery > RNA polymerase activities > plastid-encoded RNA polymerase (PEP) complex > core components > core component RpoB
Species: Salvia bowleyana
Database: MapMan bin assignment (PLAZA 5.0)
Identifier: 15.6.1.2.1.2
Parent bin: RNA biosynthesis > organelle machinery > RNA polymerase activities > plastid-encoded RNA polymerase (PEP) complex > core components

Genes assigned to this bin (1):
- SalBow1G4778
